UDP-α-D-xylose biosynthesis

Organism: Linum usitatissimum
Source: FlaxCyc enzyme list, placed on PMN pathways by enzyme name (computationally predicted pathway/genome database)

Identifier: PWY-4821
Synonyms: UDP-xylose biosynthesis; UDP-D-xylose biosynthesis
Pathway class: UDP-sugar Biosynthesis
Part of: UDP-sugars interconversion
Sub-pathways: UDP-α-D-glucuronate biosynthesis (from UDP-glucose)
Linked pathways: UDP-α-D-glucose -> UDP-α-D-glucose biosynthesis I
Evidence in the reference record: computational

Summary (from the reference record of this pathway):
General Information: UDP-xylose (UDP-Xyl) is a nucleotide sugar involved in the synthesis of diverse plant cell wall hemicellulose (xyloglucan, xylan) and minor plant metabolites. Moreover, UDP-Xyl is required for the synthesis of glycoproteins, animal proteoglycans and fungal polysaccharides (for review see [PMID 12481102]). This Pathway in Plants: In plants, the biosynthesis of UDP-Xyl occurs both in the cytosol and in membrane-bound compartments. The major biosynthesis route occurs through the conversion of UDP-glucose (UDP-Glc). This conversion involves two enzymatic steps: the oxidation of UDP-Glc to UDP-glucuronate (UDP-GlcA) by a UDP-Glc dehydrogenase and the subsequent decarboxylation to UDP-Xyl by a UDP-GlcA decarboxylase. Regulation of these enzymes is important in understanding the partitioning of carbon into hemicellulose away from starch, sucrose and cellulose, which are irreversible processes. Biochemical evidence suggests that the timing of expression of UDP-Glc dehydrogenase and to some extent that of UDP-GlcA decarboxylase may control the flux of carbon into hemicellulose in vascular differentiating tissues. Key Notes on the Enzymes: In plants, two different types of UDP-Glc dehydrogenases have been identified so far: the first type, exemplified by the UDP-Glc dehydrogenase isolated from soybean nodules [PMID 8938413], has a unique catalytic activity towards UDP-Glc (EC 1.1.1.22); the second type exemplified by the mammalian-like tobacco dehydrogenase [PMID 15821883] has dual dehydrogenase activities towards UDP-Glc (EC 1.1.1.22) and ethanol (EC 1.1.1.1). Similarly, biochemical analysis of UDP-glucuronate decarboxylases suggests that this enzyme may come in different forms [PMID 15821883].

Reaction steps:
[UDP-α-D-glucuronate biosynthesis (from UDP-glucose)]
1. UDP-α-D-glucose + H2O + 2 NAD+ => UDP-α-D-glucuronate + 2 NADH + 3 H+ (EC 1.1.1.22; UGD-RXN)
   enzyme: UDP-glucose 6-dehydrogenase, encoded by LUS10037096.G, LUS10004656.G, LUS10004657.G, LUS10021626.G, LUS10021639.G, LUS10034703.G, LUS10036886.G, LUS10036887.G, LUS10026656.G, LUS10026657.G
2. UDP-α-D-glucuronate + H+ => UDP-α-D-xylose + CO2 (EC 4.1.1.35; UDP-GLUCURONATE-DECARBOXYLASE-RXN)
   enzyme: UDP-xylose synthase, encoded by LUS10004951.G, LUS10024436.G, LUS10030368.G, LUS10005900.G, LUS10006510.G, LUS10005155.G, LUS10007874.G, LUS10007875.G, LUS10025293.G, LUS10040847.G, LUS10003605.G, LUS10037499.G, LUS10005370.G, LUS10015038.G, LUS10005450.G, LUS10026557.G, LUS10001705.G, LUS10001707.G, LUS10020521.G, LUS10008216.G, LUS10008217.G

Genes (31): LUS10037096.G, LUS10004656.G, LUS10004657.G, LUS10021626.G, LUS10021639.G, LUS10034703.G, LUS10036886.G, LUS10036887.G, LUS10026656.G, LUS10026657.G, LUS10004951.G, LUS10024436.G, LUS10030368.G, LUS10005900.G, LUS10006510.G, LUS10005155.G, LUS10007874.G, LUS10007875.G, LUS10025293.G, LUS10040847.G, LUS10003605.G, LUS10037499.G, LUS10005370.G, LUS10015038.G, LUS10005450.G, LUS10026557.G, LUS10001705.G, LUS10001707.G, LUS10020521.G, LUS10008216.G, LUS10008217.G
